EMBL GEMs Brachybacterium nesterenkovii CIP104813: Lipids
Organism: Brachybacterium nesterenkovii CIP104813
4 reactions and 1 gene.
The model file names no subsystems; reactions are grouped by the subsystem or pathway that their identifiers have in BiGG, VMH, KEGG or MetaCyc, so a group may be only a fragment of its pathway.

1. Acetyl CoA C acyltransferase  decanoyl CoA, EC 2.3.1.16
   Acetyl-CoA + Decanoyl CoA <=> 3-Oxododecanoyl-CoA + CoA  (cytosol)
   Genes: WP_087105069.1

2. Acetyl CoA C acyltransferase  dodecanoyl CoA
   Acetyl-CoA + Dodecanoyl CoA n C120CoA <=> 3-Oxotetradecanoyl-CoA + CoA  (cytosol)
   Genes: WP_087105069.1

3. Acyl CoA dehydrogenase  decanoyl CoA, EC 1.1.1, 1.3.99.3
   NAD+ + Decanoyl CoA <=> Trans-Dec-2-enoyl-CoA + H+ + NADH  (cytosol)

4. Acyl CoA dehydrogenase  dodecanoyl CoA
   NAD+ + Dodecanoyl CoA n C120CoA <=> H+ + NADH + Trans Dodec 2 enoyl CoA  (cytosol)